UDP-N-acetyl-alpha-D-glucosamine biosynthesis in Bifidobacterium boum

Class: Nucleotide-sugar biosynthesis. Proteins placed by automatic annotation (unreviewed entries).

Sub-pathway: UDP-N-acetyl-alpha-D-glucosamine from N-acetyl-alpha-D-glucosamine 1-phosphate
Step 1 of 1: UDP-N-acetylglucosamine diphosphorylase (EC 2.7.7.23); glucosamine-1-phosphate N-acetyltransferase (EC 2.3.1.157). Genes: glmU (BBOU_1705, A0A086ZFD8)
  N-acetyl-alpha-D-glucosamine 1-phosphate + UTP + H(+) = UDP-N-acetyl-alpha-D-glucosamine + diphosphate [RHEA:13509]
  alpha-D-glucosamine 1-phosphate + acetyl-CoA = N-acetyl-alpha-D-glucosamine 1-phosphate + CoA + H(+) [RHEA:13725]
